Bacterial secretion system - Geomonas paludis
KEGG pathway gpl03070
Organism: Geomonas paludis (Prokaryotes > Bacteria > Thermodesulfobacteriota > Geomonas)
The steps and any description are KEGG's general ones. This genome's genes are matched to them by orthology.
Class: Environmental Information Processing > Membrane transport

[Genes]
  M1B72_01345: TolC family protein [K12340]
  M1B72_09890: TolC family outer membrane protein [K12340]
  M1B72_10725: TolC family protein [K12340]
  M1B72_13240: TolC family protein [K12340]
  M1B72_19845: TolC family protein [K12340]
  M1B72_21065: TolC family protein [K12340]
  M1B72_06140: tetratricopeptide repeat protein [K02453]
  gspD (M1B72_18710): type II secretion system secretin GspD [K02453]
  M1B72_18700: general secretion pathway protein GspC [K02452]
  gspF (M1B72_18720): type II secretion system inner membrane protein GspF [K02455]
  M1B72_06145: type II secretion system GspH family protein [K02456]
  M1B72_06150: prepilin-type N-terminal cleavage/methylation domain-containing protein [K02456]
  gspG (M1B72_18730): type II secretion system major pseudopilin GspG [K02456]
  M1B72_18735: prepilin-type N-terminal cleavage/methylation domain-containing protein [K02457]
  M1B72_18740: prepilin-type N-terminal cleavage/methylation domain-containing protein [K02458]
  M1B72_18745: type II secretion system protein GspJ [K02459]
  gspK (M1B72_18750): type II secretion system minor pseudopilin GspK [K02460]
  gspL (M1B72_18755): type II secretion system protein GspL [K02461]
  M1B72_18760: general secretion pathway protein GspM [K02462]
  M1B72_04230: GspE/PulE family protein [K02454; EC 7.4.2.8]
  gspE (M1B72_18715): type II secretion system ATPase GspE [K02454; EC 7.4.2.8]
  secD (M1B72_12205): protein translocase subunit SecD [K03072]
  secF (M1B72_10405): protein translocase subunit SecF [K03074]
  secF (M1B72_12200): protein translocase subunit SecF [K03074]
  secE (M1B72_04340): preprotein translocase subunit SecE [K03073]
  secG (M1B72_09980): preprotein translocase subunit SecG [K03075]
  secY (M1B72_04505): preprotein translocase subunit SecY [K03076]
  yajC (M1B72_12210): preprotein translocase subunit YajC [K03210]
  yidC (M1B72_00165): membrane protein insertase YidC [K03217]
  secA (M1B72_07530): preprotein translocase subunit SecA [K03070; EC 7.4.2.8]
  M1B72_09910: prepilin peptidase [K03070; EC 7.4.2.8]
  M1B72_21070: preprotein translocase subunit SecA [K03070; EC 7.4.2.8]
  ftsY (M1B72_04560): signal recognition particle-docking protein FtsY [K03110]
  ffh (M1B72_03490): signal recognition particle protein [K03106; EC 3.6.5.4]
  tatB (M1B72_02950): Sec-independent protein translocase protein TatB [K03116]
  tatA (M1B72_10365): twin-arginine translocase TatA/TatE family subunit [K03116]
  M1B72_15790: twin-arginine translocase TatA/TatE family subunit [K03116]
  M1B72_21575: twin-arginine translocase TatA/TatE family subunit [K03116]
  tatC (M1B72_13195): twin-arginine translocase subunit TatC [K03118]
  M1B72_09190: lytic transglycosylase domain-containing protein [K03194]
  M1B72_15390: type VI secretion system tip protein VgrG [K11904]
  M1B72_15410: type VI secretion system tube protein Hcp [K11903]
  M1B72_15430: type VI secretion system protein ImpL [K11891]
  M1B72_15435: DotU family type IV/VI secretion system protein [K11892]
